7-cyano-7-deazaguanine biosynthesis in Clostridium novyi NT

Class: Purine metabolism. Proteins placed by automatic annotation (unreviewed entries).

Member: 6-carboxytetrahydropterin synthase (EC 4.1.2.50). Genes: NT01CX_2384 (A0Q1F5)
  7,8-dihydroneopterin 3'-triphosphate + H2O = 6-carboxy-5,6,7,8-tetrahydropterin + triphosphate + acetaldehyde + 2 H(+) [RHEA:27966]
Member: 7-carboxy-7-deazaguanine synthase (EC 4.3.99.3). Genes: queE (NT01CX_2385, A0Q1F6)
  6-carboxy-5,6,7,8-tetrahydropterin + H(+) = 7-carboxy-7-carbaguanine + NH4(+) [RHEA:27974]
